DTDP-L-rhamnose biosynthesis in Candidatus Manganitrophus noduliformans

Class: Carbohydrate biosynthesis. Proteins placed by automatic annotation (unreviewed entries).

Member: dTDP-4-dehydrorhamnose 3,5-epimerase (EC 5.1.3.13). Genes: rfbC (MNODULE_15275, A0A7X6DRM8)
  dTDP-4-dehydro-6-deoxy-alpha-D-glucose = dTDP-4-dehydro-beta-L-rhamnose [RHEA:16969]
